# Monobactam biosynthesis - Oceanisphaera avium
KEGG pathway ocm00261
Organism: Oceanisphaera avium (Prokaryotes > Bacteria > other Gammaproteobacteria > Oceanisphaera)
The steps and any description are KEGG's general ones. This genome's genes are matched to them by orthology.
Class: Metabolism > Biosynthesis of other secondary metabolites

[Reactions]
- L-Aspartate => 4-Phospho-L-aspartate. ATP + L-Aspartate <=> ADP + 4-Phospho-L-aspartate (R00480, EC 2.7.2.4). Catalysed by aspartate kinase: CBP12_02800, CBP12_02045; bifunctional aspartokinase / homoserine dehydrogenase 1: CBP12_00395; bifunctional aspartokinase / homoserine dehydrogenase 2: CBP12_11170.
- Sulfate => Adenylyl sulfate. ATP + Sulfate <=> Diphosphate + Adenylyl sulfate (R00529, EC 2.7.7.4). Catalysed by bifunctional enzyme CysN/CysC: CBP12_04055; sulfate adenylyltransferase subunit 2: CBP12_04045.
- Pyruvate + L-Aspartate 4-semialdehyde => (2S,4S)-4-Hydroxy-2,3,4,5-tetrahydrodipicolinate. L-Aspartate 4-semialdehyde + Pyruvate <=> (2S,4S)-4-Hydroxy-2,3,4,5-tetrahydrodipicolinate + H2O (R10147, EC 4.3.3.7). Catalysed by 4-hydroxy-tetrahydrodipicolinate synthase: CBP12_12460.
- (2S,4S)-4-Hydroxy-2,3,4,5-tetrahydrodipicolinate => 2,3,4,5-Tetrahydrodipicolinate. 2,3,4,5-Tetrahydrodipicolinate + NAD+ + H2O <=> (2S,4S)-4-Hydroxy-2,3,4,5-tetrahydrodipicolinate + NADH + H+ (R04198, EC 1.17.1.8). Catalysed by 4-hydroxy-tetrahydrodipicolinate reductase: CBP12_04875.
- (2S,4S)-4-Hydroxy-2,3,4,5-tetrahydrodipicolinate => 2,3,4,5-Tetrahydrodipicolinate. 2,3,4,5-Tetrahydrodipicolinate + NADP+ + H2O <=> (2S,4S)-4-Hydroxy-2,3,4,5-tetrahydrodipicolinate + NADPH + H+ (R04199, EC 1.17.1.8). Catalysed by 4-hydroxy-tetrahydrodipicolinate reductase: CBP12_04875.

[Other genes on the map]
- CBP12_13355: aspartate-semialdehyde dehydrogenase [K00133; EC 1.2.1.11]
